Organism: Streptomyces glebosus. Proteins placed by automatic annotation (unreviewed entries).

Sub-pathway: malonyl-CoA from acetyl-CoA
Step 1 of 1: acetyl-CoA carboxytransferase (EC 2.1.3.15). Genes: Sgleb_67150 (A0A640T5U1)
  N(6)-carboxybiotinyl-L-lysyl-[protein] + acetyl-CoA = N(6)-biotinyl-L-lysyl-[protein] + malonyl-CoA [RHEA:54728]

Pathway: malonyl-CoA biosynthesis (lipid metabolism) in Streptomyces glebosus.
